# Two-component system - Desulfoluna limicola
KEGG pathway dek02020
Organism: Desulfoluna limicola (Prokaryotes > Bacteria > Thermodesulfobacteriota > Desulfoluna)
Genes are placed on KEGG's reference pathway by orthology. The organism may not use every step.
Class: Environmental Information Processing > Signal transduction

Interactions and regulation (reference wiring, genes placed by orthology)
* Orthophosphate is linked to phoR (relation type not given).
* phoR activates DSLASN_37490 [phoB1] by phosphorylation.
* DSLASN_37490 [phoB1] induces expression of DSLASN_11810 [ALP].
* DSLASN_00620 [rstB] activates rstA by phosphorylation.
* DSLASN_08850 [baeS] activates DSLASN_08830 [baeR] by phosphorylation.
* glnD activates glnB_1 group (glnB_1, glnB_2, glnB-1, DSLASN_13380 [glnB]).
* Zinc cation/Lead is linked to zraS/DSLASN_17230 [zraS]/DSLASN_35690 [zraS] (relation type not given).
* zraS/DSLASN_17230 [zraS]/DSLASN_35690 [zraS] activates DSLASN_29220 [zraR] group (DSLASN_29220 [zraR], DSLASN_35660 [zraR], DSLASN_35700 [zraR], DSLASN_47160 [zraR]) by phosphorylation.
* DSLASN_29220 [zraR] group induces expression of DSLASN_29240 [zraP]/DSLASN_29250 [zraP].
* Nitrogen is linked to DSLASN_34900 [ntrY] (relation type not given).
* DSLASN_34900 [ntrY] activates DSLASN_34910 [ntrX] by phosphorylation.
* DSLASN_34910 [ntrX] induces expression of nifA/DSLASN_44890 [nifA].
* atoC/DSLASN_48880 [atoC] induces expression of atoD.1_1/atoD.1_2, scoB_1/scoB_2, DSLASN_17210 [atoE] and DSLASN_00330 [ACAT]/DSLASN_24500 [ACAT].
* The complex of pilR + rpoN induces expression of DSLASN_02820 [pilA]/DSLASN_02830 [pilA]/DSLASN_35450 [pilA].
* The complex of DSLASN_32540 [pilJ] + DSLASN_32600 [chpA] + DSLASN_32610 [pilI] activates DSLASN_32550 [pilH] by phosphorylation.
* The complex of DSLASN_06380 [cheA]/DSLASN_28100 [cheA] + DSLASN_00510 [mcp] group (DSLASN_00510 [mcp], DSLASN_03870 [mcp], DSLASN_06330 [mcp], DSLASN_06360 [mcp], DSLASN_09730 [mcp], DSLASN_11170 [mcp], DSLASN_11180 [mcp], DSLASN_11530 [mcp], DSLASN_13000 [mcp], DSLASN_13720 [mcp], DSLASN_30070 [mcp], DSLASN_31110 [mcp], DSLASN_32240 [mcp], DSLASN_32370 [mcp], DSLASN_38020 [mcp], DSLASN_43190 [mcp], DSLASN_45790 [mcp], DSLASN_45810 [mcp], DSLASN_47500 [mcp]) + cheW-2_1/cheW-2_2 activates cheY-3/DSLASN_17400 [cheY] and cheB2/cheB by phosphorylation.
* cheB2/cheB inhibits DSLASN_00510 [mcp] group by demethylation.
* cheR/cheR1/DSLASN_20050 [cheR] activates DSLASN_00510 [mcp] group by methylation.
* DSLASN_39330 [pleD] is linked to 3',5'-Cyclic diGMP (relation type not given).
* lytS activates lytR by phosphorylation.
* DSLASN_45930 [rpfG] acts indirectly on rpoN.
* DSLASN_39570 [flgM] inhibits DSLASN_49180 [fliA].

Genes
* phoR (DSLASN_37480): PAS domain-containing sensor histidine kinase [K07636; EC 2.7.13.3]
* DSLASN_37490: DNA-binding response regulator [K07658]
* DSLASN_11810: alkaline phosphatase [K01077; EC 3.1.3.1]
* DSLASN_29310: phosphate ABC transporter substrate-binding protein [K02040]
* DSLASN_37420: phosphate ABC transporter substrate-binding protein [K02040]
* DSLASN_40710: phosphate-binding protein [K02040]
* DSLASN_00620: two component sensor kinase [K07639; EC 2.7.13.3]
* rstA (DSLASN_00610): DNA-binding response regulator [K07661]
* degP (DSLASN_35680): peptidase [K04771; EC 3.4.21.107]
* DSLASN_08850: two-component sensor histidine kinase [K07642; EC 2.7.13.3]
* DSLASN_08830: DNA-binding response regulator [K07664]
* DSLASN_35330: copper transporter [K07796]
* DSLASN_35320: hypothetical protein [K07798]
* DSLASN_35310: hypothetical protein [K07787]
* fliC (DSLASN_24740): B-type flagellin [K02406]
* DSLASN_49180: RNA polymerase sigma factor [K02405]
* DSLASN_27660: flagellar motor protein PomA [K02556]
* DSLASN_13660: C4-dicarboxylate ABC transporter permease [K07793]
* DSLASN_13680: hypothetical protein [K07795]
* dnaA (DSLASN_00010): chromosomal replication initiator protein DnaA [K02313]
* DSLASN_19010: malate dehydrogenase [K00027; EC 1.1.1.38]
* DSLASN_19040: malate dehydrogenase [K00027; EC 1.1.1.38]
* DSLASN_19630: malate dehydrogenase [K00027; EC 1.1.1.38]
* DSLASN_19030: citrate:sodium symporter [K11616]
* lytS (DSLASN_01900): transcriptional regulator [K07704; EC 2.7.13.3]
* lytR (DSLASN_01890): DNA-binding response regulator [K07705]
* DSLASN_03410: hypothetical protein [K03563]
* glnD (DSLASN_38920): bifunctional uridylyltransferase/uridylyl-removing enzyme [K00990; EC 2.7.7.59]
* DSLASN_13380: hypothetical protein [K04751]
* glnB_1 (DSLASN_16100): nitrogen regulatory protein P-II [K04751]
* glnB_2 (DSLASN_38910): nitrogen regulatory protein P-II 1 [K04751]
* glnB-1 (DSLASN_45450): nitrogen regulatory protein P-II [K04751]
* DSLASN_31750: type I glutamate--ammonia ligase [K01915; EC 6.3.1.2]
* glnN (DSLASN_38900): glutamine synthetase [K01915; EC 6.3.1.2]
* DSLASN_34900: PAS domain-containing sensor histidine kinase [K13598; EC 2.7.13.3]
* DSLASN_34910: sigma-54-dependent Fis family transcriptional regulator [K13599]
* nifA (DSLASN_38330): sigma-54-dependent Fis family transcriptional regulator [K02584]
* DSLASN_44890: hypothetical protein [K02584]
* DSLASN_17230: hypothetical protein [K07709; EC 2.7.13.3]
* zraS (DSLASN_29230): PAS domain-containing sensor histidine kinase [K07709; EC 2.7.13.3]
* DSLASN_35690: hypothetical protein [K07709; EC 2.7.13.3]
* DSLASN_29220: acetoacetate metabolism regulatory protein AtoC [K07713]
* DSLASN_35660: acetoacetate metabolism regulatory protein AtoC [K07713]
* DSLASN_35700: acetoacetate metabolism regulatory protein AtoC [K07713]
* DSLASN_47160: hypothetical protein [K07713]
* DSLASN_29240: hypothetical protein [K07803]
* DSLASN_29250: hypothetical protein [K07803]
* atoC (DSLASN_17220): acetoacetate metabolism regulatory protein AtoC [K07714]
* DSLASN_48880: acetoacetate metabolism regulatory protein AtoC [K07714]
* atoD.1_1 (DSLASN_17200): acetyl-CoA--acetoacetyl-CoA transferase subunit alpha [K01034; EC 2.8.3.8, 2.8.3.9]
* atoD.1_2 (DSLASN_49470): acetyl-CoA--acetoacetyl-CoA transferase subunit alpha [K01034; EC 2.8.3.8, 2.8.3.9]
* scoB_1 (DSLASN_17190): succinyl-CoA--3-ketoacid-CoA transferase [K01035; EC 2.8.3.8, 2.8.3.9]
* scoB_2 (DSLASN_49480): succinyl-CoA--3-ketoacid-CoA transferase [K01035; EC 2.8.3.8, 2.8.3.9]
* DSLASN_17210: short-chain fatty acids transporter [K02106]
* DSLASN_00330: acetyl-CoA acetyltransferase [K00626; EC 2.3.1.9]
* DSLASN_24500: acetyl-CoA acetyltransferase [K00626; EC 2.3.1.9]
* DSLASN_13700: hypothetical protein [K08475; EC 2.7.13.3]
* DSLASN_13690: sigma-54-dependent Fis family transcriptional regulator [K10126]
* pilR (DSLASN_02810): acetoacetate metabolism regulatory protein AtoC [K02667]
* rpoN (DSLASN_02700): RNA polymerase sigma-54 factor [K03092]
* DSLASN_02820: hypothetical protein [K02650]
* DSLASN_02830: hypothetical protein [K02650]
* DSLASN_35450: hypothetical protein [K02650]
* cheR (DSLASN_19780): chemotaxis protein R [K00575; EC 2.1.1.80]
* DSLASN_20050: chemotaxis protein CheR [K00575; EC 2.1.1.80]
* cheR1 (DSLASN_28130): chemotaxis protein methyltransferase [K00575; EC 2.1.1.80]
* DSLASN_00510: chemotaxis protein [K03406]
* DSLASN_03870: chemotaxis protein [K03406]
* DSLASN_06330: chemotaxis protein [K03406]
* DSLASN_06360: methyl-accepting chemotaxis protein [K03406]
* DSLASN_09730: hypothetical protein [K03406]
* DSLASN_11170: energy taxis-modulating methyl-accepting chemotaxis protein with Cache_1 sensory domain [K03406]
* DSLASN_11180: chemotaxis protein [K03406]
* DSLASN_11530: chemotaxis protein [K03406]
* DSLASN_13000: methyl-accepting chemotaxis protein [K03406]
* DSLASN_13720: methyl-accepting chemotaxis protein [K03406]
* DSLASN_30070: hypothetical protein [K03406]
* DSLASN_31110: chemotaxis protein [K03406]
* DSLASN_32240: hypothetical protein [K03406]
* DSLASN_32370: methyl-accepting chemotaxis protein [K03406]
* DSLASN_38020: methyl-accepting chemotaxis protein [K03406]
* DSLASN_43190: chemotaxis protein [K03406]
* DSLASN_45790: hypothetical protein [K03406]
* DSLASN_45810: hypothetical protein [K03406]
* DSLASN_47500: chemotaxis protein [K03406]
* cheW-2_1 (DSLASN_06370): chemotaxis protein CheW [K03408]
* cheW-2_2 (DSLASN_28110): chemotaxis protein CheW [K03408]
* DSLASN_06380: hypothetical protein [K03407; EC 2.7.13.3]
* DSLASN_28100: hypothetical protein [K03407; EC 2.7.13.3]
* DSLASN_17400: response regulator [K03413]
* cheY-3 (DSLASN_40570): response regulator [K03413]
* cheB2 (DSLASN_19770): putative chemotaxis protein-glutamate methylesterase [K03412; EC 3.1.1.61, 3.5.1.44]
* cheB (DSLASN_28120): chemotaxis response regulator protein-glutamate methylesterase [K03412; EC 3.1.1.61, 3.5.1.44]
* DSLASN_32540: hypothetical protein [K02660]
* DSLASN_32610: hypothetical protein [K02659]
* DSLASN_32600: hypothetical protein [K06596]
* DSLASN_32550: response regulator [K02658]
* DSLASN_39330: hypothetical protein [K02488; EC 2.7.7.65]
* DSLASN_13500: C4-dicarboxylate ABC transporter substrate-binding protein [K11688]
* DSLASN_15860: hypothetical protein [K11688]
* dctP_2 (DSLASN_21730): Taurine transporter periplasmatic component [K11688]
* dctP_3 (DSLASN_21770): Taurine transporter periplasmatic component [K11688]
* DSLASN_22670: ABC transporter substrate-binding protein [K11688]
* DSLASN_30360: C4-dicarboxylate ABC transporter [K11688]
* DSLASN_33770: C4-dicarboxylate ABC transporter [K11688]
* DSLASN_47240: C4-dicarboxylate ABC transporter substrate-binding protein [K11688]
* DSLASN_47900: ABC transporter substrate-binding protein [K11688]
* DSLASN_13480: hypothetical protein [K11689]
* DSLASN_15850: hypothetical protein [K11689]
* dctQ (DSLASN_21720): C4-dicarboxylate ABC transporter [K11689]
* DSLASN_30370: C4-dicarboxylate ABC transporter [K11689]
* DSLASN_47230: hypothetical protein [K11689]
* DSLASN_47910: hypothetical protein [K11689]
* DSLASN_13490: C4-dicarboxylate ABC transporter permease [K11690]
* DSLASN_15840: hypothetical protein [K11690]
* DSLASN_21710: C4-dicarboxylate ABC transporter permease [K11690]
* DSLASN_30380: C4-dicarboxylate ABC transporter [K11690]
* DSLASN_47220: C4-dicarboxylate ABC transporter permease [K11690]
* DSLASN_47920: hypothetical protein [K11690]
* DSLASN_45930: two-component system response regulator [K13815]
* DSLASN_27980: transcriptional regulator [K10914]
* DSLASN_46650: hypothetical protein [K10914]
* cydA (DSLASN_29080): cytochrome ubiquinol oxidase subunit I [K00425; EC 7.1.1.7]
* cydB (DSLASN_29090): cytochrome c oxidase assembly protein [K00426; EC 7.1.1.7]
* DSLASN_00480: cation efflux system protein [K12340]
* DSLASN_05850: transporter [K12340]
* DSLASN_16250: hypothetical protein [K12340]
* nodT (DSLASN_17490): nodulation protein NodT [K12340]
* tolC (DSLASN_18240): outer membrane protein TolC [K12340]
* DSLASN_23300: hypothetical protein [K12340]
* DSLASN_28430: cation efflux system protein [K12340]
* DSLASN_29960: multidrug resistance protein [K12340]
* DSLASN_40280: hypothetical protein [K12340]
* DSLASN_42740: transporter [K12340]
* DSLASN_45950: membrane protein [K12340]
* DSLASN_08350: polysaccharide export protein Wza [K01991]
* DSLASN_27360: hypothetical protein [K01991]
* DSLASN_02920: UDP-N-acetylglucosamine 2-epimerase (non-hydrolyzing) [K01791; EC 5.1.3.14]
* DSLASN_03030: UDP-N-acetylglucosamine 2-epimerase (non-hydrolyzing) [K01791; EC 5.1.3.14]
* DSLASN_39570: hypothetical protein [K02398]
